Betaine biosynthesis via choline pathway in Jaculus jaculus

Class: Amine and polyamine biosynthesis. Proteins placed by automatic annotation (unreviewed entries).

Sub-pathway: betaine aldehyde from choline (cytochrome c reductase route)
Step 1 of 1: choline dehydrogenase (EC 1.1.99.1). Genes: Chdh (A0A8C5KHV6)
  choline + A = betaine aldehyde + AH2 [RHEA:17433]
